Path2Models BMID000000142642: Glutathione metabolism
Organism: Methylocystis sp. (strain SC2)
9 reactions and 18 genes.
The model assigns no subsystems; reactions are grouped by the KEGG pathway of their KEGG reaction, so a group may be only a fragment of its pathway. Arrows are two-way because the pipeline did not curate directions.

1. L-ornithine carboxy-lyase (putrescine-forming), EC 4.1.1.17
   H(+) + L-ornithinium(1+) <-> putrescine + CO(2)  (intracellular)
   Genes: BN69_1718

2. Isocitrate:NADP+ oxidoreductase (decarboxylating), EC 1.1.1.42
   CO(2) + 2-oxoglutarate + NADPH <-> NADP(+) + isocitrate(3-)  (intracellular)
   Genes: BN69_0895

3. glutathione:NADP+ oxidoreductase, EC 1.6.4.2, 1.8.1.7
   H(+) + glutathione disulfide(2-) + NADPH <-> NADP(+) + 2 glutathione  (intracellular)
   Genes: BN69_1197

4. glutathione:hydrogen-peroxide oxidoreductase, EC 1.11.1.9
   hydrogen peroxide + 2 glutathione <-> glutathione disulfide(2-) + 2 H2O  (intracellular)
   Genes: BN69_1574

5. gamma-L-glutamyl-L-cysteine:glycine ligase (ADP-forming), EC 6.3.2.3
   H(+) + glutathione + ADP + phosphate <-> glycine + ATP + L-gamma-glutamyl-L-cysteinate(1-)  (intracellular)
   Genes: BN69_3099

6. L-glutamate:L-cysteine gamma-ligase (ADP-forming), EC 6.3.2.2
   H(+) + L-gamma-glutamyl-L-cysteinate(1-) + ADP + phosphate <-> ATP + L-cysteine zwitterion + L-glutamate  (intracellular)
   Genes: BN69_0634

7. L-cysteinylglycine dipeptidase, EC 3.4.11.1, 3.4.11.2, 3.4.11.23, 3.4.13.-, 3.4.13.18, 3.4.13.3
   H2O + L-cysteinylglycine <-> glycine + L-cysteine zwitterion  (intracellular)
   Genes: BN69_3107 or BN69_0929 or BN69_3281

8. R04951, EC 3.4.11.1, 3.4.11.2, 3.4.11.23, 3.4.13.-
   H2O + R-S-Cysteinylglycine <-> S-alkyl-L-cysteine + glycine  (intracellular)
   Genes: BN69_3107 or BN69_0929 or BN69_3281

9. RX:glutathione R-transferase, EC 2.5.1.18
   hexyl group + R-S-Glutathione <-> glutathione + RX  (intracellular)
   Genes: BN69_0465 or BN69_0501 or BN69_1939 or BN69_2280 or BN69_2675 or BN69_2948 or BN69_3230 or BN69_3441 or BN69_3608

Genes: BN69_1718, BN69_3107, BN69_0929, BN69_3281, BN69_1574, BN69_0895, BN69_3099, BN69_0634, BN69_0465, BN69_0501, BN69_1939, BN69_2280, BN69_2675, BN69_2948, BN69_3230, BN69_3441, BN69_3608, BN69_1197